PLG: predicted functional interactions
Reactome functional interaction network. Organism: Homo sapiens.

PLG has a predicted functional interaction (classifier score) with APOH (0.94), F10 (0.88), SERPINC1 (0.91), SERPINE1 (0.94), TF (0.94), THBS1 (0.91).